Path2Models BMID000000141765: Geraniol degradation
Organism: Pseudoalteromonas sp. (strain SM9913)
6 reactions and 5 genes.
The model assigns no subsystems; reactions are grouped by the KEGG pathway of their KEGG reaction, so a group may be only a fragment of its pathway. Arrows are two-way because the pipeline did not curate directions.

reaction | equation | compartment | EC | gene rule | PMID
3-methylcrotonyl-CoA:acetyl-CoA C-acyltransferase | CoA + 5-methyl-3-oxo-4-hexenoyl-CoA <-> acetyl-CoA(4-) + 3-methylbut-2-enoyl-CoA | intracellular | 2.3.1.16 | PSM_A1036 | -
7-methyl-3-oxo-6-octenoyl-CoA:acetyl-CoA C-acyltransferase | CoA + 7-methyl-3-oxooct-6-enoyl-CoA OK <-> acetyl-CoA(4-) + 5-methylhex-4-enoyl-CoA | intracellular | 2.3.1.-, 2.3.1.16 | PSM_A1036 | -
R08092 | FADH2 + (2E)-5-methylhexa-2,4-dienoyl-CoA <-> 5-methylhex-4-enoyl-CoA + FAD | intracellular | 1.3.99.- | PSM_A1501 | -
3-hydroxy-5-methylhex-4-enoyl-CoA:NAD+ oxidoreductase | H(+) + NADH(2-) + 5-methyl-3-oxo-4-hexenoyl-CoA <-> 3-hydroxy-5-methylhex-4-enoyl-CoA + NAD(+) | intracellular | 1.1.1.35 | PSM_A0012 or PSM_A1037 | -
3-hydroxy-5-methylhex-4-enoyl-CoA hydro-lyase | H2O + (2E)-5-methylhexa-2,4-dienoyl-CoA <-> 3-hydroxy-5-methylhex-4-enoyl-CoA | intracellular | 4.2.1.-, 4.2.1.17 | PSM_A0012 or PSM_A1037 | -
3-hydroxy-3-(4-methylpent-3-en-1-yl)glutaryl-CoA acetate-lyase (7-methyl-3-oxooct-6-enoyl-CoA-forming) | 4 H(+) + acetate + 7-methyl-3-oxooct-6-enoyl-CoA OK <-> 4 H(+) + 3-hydroxy-3-(4-methylpent-3-en-1-yl)glutaryl-CoA(5-) | intracellular | 4.1.3.26, 4.1.3.4 | PSM_A1493 | -

Genes: PSM_A1036, PSM_A0012, PSM_A1037, PSM_A1501, PSM_A1493